A KEGG organism pathway
Organism: Rousettus aegyptiacus (Egyptian rousette) (Eukaryotes > Animals > Mammals > Chiroptera)
Derived from the reference map by orthology, which does not show that the pathway is active here.

[Genes]
- 107501007: LOW QUALITY PROTEIN: elongation factor 1-alpha, somatic form-like [K03231]
- 107502333: LOW QUALITY PROTEIN: elongation factor 1-alpha 1-like [K03231]
- EEF1A2 (107505781): elongation factor 1-alpha 2 [K03231]
- 107506989: LOW QUALITY PROTEIN: putative elongation factor 1-alpha-like 3 [K03231]
- EEF1A1 (107509282): LOW QUALITY PROTEIN: elongation factor 1-alpha 1 [K03231]
- 107513406: LOW QUALITY PROTEIN: elongation factor 1-alpha 1-like [K03231]
- SENP2 (107518252): sentrin-specific protease 2 isoform X1 [K03345; EC 3.4.22.68]
- NMD3 (107513071): 60S ribosomal export protein NMD3 [K07562]
- 107502514: LOW QUALITY PROTEIN: GTP-binding nuclear protein Ran-like [K07936]
- RAN (107511541): GTP-binding nuclear protein Ran [K07936]
- 118605242: LOW QUALITY PROTEIN: GTP-binding nuclear protein Ran-like [K07936]
- TPR (107521613): nucleoprotein TPR isoform X1 [K09291]
- UBE2I (107506096): SUMO-conjugating enzyme UBC9 [K10577]
- SUMO3 (107510210): small ubiquitin-related modifier [K12160]
- SUMO1 (107519370): small ubiquitin-related modifier [K12160]
- RANBP2 (107519863): E3 SUMO-protein ligase RanBP2 isoform X1 [K12172; EC 2.3.2.-]
- DDX39B (107498472): spliceosome RNA helicase DDX39B isoform X1 [K12812; EC 5.6.2.7]
- ACIN1 (107497999): LOW QUALITY PROTEIN: apoptotic chromatin condensation inducer in the nucleus [K12875]
- RBM8A (107509974): RNA-binding protein 8A isoform X1 [K12876]
- MAGOH (107497965): protein mago nashi homolog [K12877]
- MAGOHB (107516571): protein mago nashi homolog 2 isoform X1 [K12877]
- THOC1 (107520582): THO complex subunit 1 isoform X1 [K12878]
- THOC2 (107497748): THO complex subunit 2 isoform X1 [K12879]
- THOC3 (107515940): THO complex subunit 3 [K12880]
- ALYREF (107520286): THO complex subunit 4 [K12881]
- NCBP1 (107511680): nuclear cap-binding protein subunit 1 isoform X1 [K12882]
- NCBP2 (107505278): nuclear cap-binding protein subunit 2 [K12883]
- EIF4A3 (107510084): eukaryotic initiation factor 4A-III [K13025; EC 5.6.2.7]
- PNN (107507495): pinin [K13114]
- SRRM1 (107499933): serine\/arginine repetitive matrix protein 1 isoform X1 [K13171]
- THOC5 (107520483): THO complex subunit 5 homolog isoform X1 [K13174]
- THOC6 (107498773): THO complex subunit 6 homolog isoform X2 [K13175]
- THOC7 (107513472): THO complex subunit 7 homolog [K13176]
- SEC13 (107498352): protein SEC13 homolog isoform X1 [K14004]
- NXF1 (107501584): nuclear RNA export factor 1 [K14284]
- 107506262: LOW QUALITY PROTEIN: nuclear RNA export factor 2-like [K14284]
- NXF3 (107519684): nuclear RNA export factor 3 isoform X1 [K14284]
- 118607736: nuclear RNA export factor 2-like [K14284]
- NXT1 (107498637): NTF2-related export protein 1 [K14285]
- NXT2 (107519301): NTF2-related export protein 2 isoform X1 [K14285]
- XPOT (107508218): LOW QUALITY PROTEIN: exportin-T [K14288]
- XPO5 (107501972): exportin-5 isoform X1 [K14289]
- XPO1 (107502432): exportin-1 isoform X1 [K14290]
- PHAX (107498605): phosphorylated adapter RNA export protein [K14291]
- KPNB1 (107520649): importin subunit beta-1 [K14293]
- PYM1 (107521252): partner of Y14 and mago isoform X1 [K14294]
- NUP50 (107505526): nuclear pore complex protein Nup50 isoform X1 [K14295]
- NUP153 (107516274): LOW QUALITY PROTEIN: nuclear pore complex protein Nup153 [K14296]
- NUP98 (107517364): nuclear pore complex protein Nup98-Nup96 isoform X1 [K14297]
- RAE1 (107500089): LOW QUALITY PROTEIN: mRNA export factor [K14298]
- SEH1L (107497711): nucleoporin SEH1 isoform X1 [K14299]
- NUP133 (107520058): nuclear pore complex protein Nup133 [K14300]
- NUP107 (107512677): nuclear pore complex protein Nup107 [K14301]
- NUP37 (107501178): nucleoporin Nup37 [K14302]
- NUP160 (107511827): nuclear pore complex protein Nup160 [K14303]
- NUP85 (107503775): nuclear pore complex protein Nup85 isoform X1 [K14304]
- NUP43 (107518461): nucleoporin Nup43 [K14305]
- NUP62CL (107498601): nucleoporin-62 C-terminal-like protein isoform X1 [K14306]
- NUP62 (107500429): nuclear pore glycoprotein p62 [K14306]
- NUP58 (107520894): nucleoporin p58/p45 isoform X1 [K14307]
- NUP54 (107516363): nucleoporin p54 isoform X1 [K14308]
- NUP93 (107499657): nuclear pore complex protein Nup93 isoform X1 [K14309]
- NUP205 (107498236): nuclear pore complex protein Nup205 [K14310]
- NUP188 (107504522): nucleoporin NUP188 homolog isoform X1 [K14311]
- NUP155 (107509718): nuclear pore complex protein Nup155 isoform X1 [K14312]
- NUP35 (107513281): nucleoporin NUP53 isoform X1 [K14313]
- NUP210 (107505419): nuclear pore membrane glycoprotein 210 isoform X1 [K14314]
- NUP210L (107509173): nuclear pore membrane glycoprotein 210-like isoform X1 [K14314]
- NDC1 (107497948): nucleoporin NDC1 [K14315]
- POM121L2 (107504644): POM121-like protein 2 [K14316]
- POM121C (107511807): nuclear envelope pore membrane protein POM 121C isoform X1 [K14316]
- 107521742: LOW QUALITY PROTEIN: nuclear envelope pore membrane protein POM 121C-like [K14316]
- NUP214 (107504554): nuclear pore complex protein Nup214 isoform X1 [K14317]
- 107504493: nuclear pore complex protein Nup88 isoform X1 [K14318]
- NUP88 (107509448): nuclear pore complex protein Nup88-like [K14318]
- RANGAP1 (118613802): ran GTPase-activating protein 1 [K14319]
- AAAS (107509852): aladin isoform X2 [K14320]
- NUP42 (107518147): nucleoporin NUP42 [K14321]
- CASC3 (107520669): protein CASC3 [K14323]
- SAP18 (107514403): histone deacetylase complex subunit SAP18 [K14324]
- 107520801: histone deacetylase complex subunit SAP18-like [K14324]
- RNPS1 (107506044): RNA-binding protein with serine-rich domain 1 isoform X1 [K14325]
- UPF1 (107503721): regulator of nonsense transcripts 1 isoform X1 [K14326; EC 5.6.2.5, 5.6.2.3]
- UPF2 (107504852): regulator of nonsense transcripts 2 isoform X1 [K14327]
- UPF3B (107506657): regulator of nonsense transcripts 3B isoform X1 [K14328]
- UPF3A (107514355): LOW QUALITY PROTEIN: regulator of nonsense transcripts 3A [K14328]
- KPNA6 (107513580): importin subunit alpha-6/7 [K15042]
- KPNA5 (107520181): importin subunit alpha-6/7 [K15042]
- KPNA2 (107502150): importin subunit alpha-1/8 [K15043]
- KPNA7 (107517508): importin subunit alpha-1/8 [K15043]
- TNPO3 (107512800): transportin-3 isoform X1 [K15436]
- CSE1L (107510321): exportin-2 (importin alpha re-exporter) [K18423]
- XPO7 (107509243): exportin-7 isoform X1 [K18460]
- DDX19A (107520522): ATP-dependent RNA helicase DDX19A [K18655; EC 5.6.2.7]
- 107520524: ATP-dependent RNA helicase DDX19B isoform X1 [K18655; EC 5.6.2.7]
- GLE1 (107500796): nucleoporin GLE1 isoform X1 [K18723]
- TNPO2 (107519401): transportin-2 isoform X1 [K18727]
- TNPO1 (107498698): transportin-1 isoform X1 [K18752]
- IPO8 (107514396): importin-8 [K18755]
- IPO4 (107498006): importin-4 isoform X1 [K20221]
- IPO5 (107499217): importin-5 [K20222]
- IPO7 (107512147): importin-7 [K20223]
- IPO9 (107502992): importin-9 [K20224]
- TMEM33 (107518752): transmembrane protein 33 [K20724]
- KPNA3 (107509995): importin subunit alpha-4/3 [K23583]
- KPNA4 (107513003): importin subunit alpha-4/3 [K23583]
- KPNA1 (107512487): importin subunit alpha-5 [K23940]
- RANBP17 (107511018): ran-binding protein 17 isoform X1 [K24115]
- AHCTF1 (107517089): protein ELYS [K25129]
- IPO11 (107506361): importin-11 [K25201]
- XPO4 (107497715): exportin-4 [K25203]
- XPO6 (107506159): exportin-6 [K25204]

The pathway described above: Nucleocytoplasmic transport - Rousettus aegyptiacus (Egyptian rousette)
KEGG pathway ray03013
Class: Genetic Information Processing > Translation
